EMBL GEMs Oerskovia turbata NRRL B 8019: Oxidative Phosphorylation
Organism: Oerskovia turbata NRRL B 8019
20 reactions and 34 genes.
The model file names no subsystems; reactions are grouped by the subsystem or pathway that their identifiers have in BiGG, VMH, KEGG or MetaCyc, so a group may be only a fragment of its pathway.

1. Calcium transport via ABC system (CA2abc), EC 3.6.3.8
   ATP [cytosol] + H2O [cytosol] + Calcium [extracellular space] => ADP [cytosol] + Calcium [cytosol] + H+ [cytosol] + Phosphate [cytosol]
   Genes: WP_051702538.1

2. Cytochrome oxidase bd (ubiquinol-8: 2 protons) (CYTBD)
   2 H+ [cytosol] + 0.5 O2 [cytosol] + Ubiquinol-8 [cytosol] => H2O [cytosol] + Ubiquinone-8 [cytosol] + 2 H+ [extracellular space]
   Genes: WP_030150869.1 and WP_084689897.1 and WP_084689898.1 and WP_084689899.1

3. Glucose dehydrogenase (ubiquinone-8 as acceptor) (periplasm) (GLCDpp)
   Ubiquinone-8 [cytosol] + D-Glucose [periplasm] + H2O [periplasm] => Ubiquinol-8 [cytosol] + D-Gluconate [periplasm] + H+ [periplasm]
   Genes: WP_030144215.1 or WP_084690346.1

4. L-Lactate dehydrogenase (ubiquinone) (L_LACD2), EC 1.1.2.3
   L-Lactate + Ubiquinone-8 => Pyruvate + Ubiquinol-8  (cytosol)
   Genes: WP_030153017.1 and WP_030153020.1 and WP_030153022.1

5. Pyruvate oxidase (POX)
   H2O + Pyruvate + Ubiquinone-8 => Acetate + CO2 + Ubiquinol-8  (cytosol)
   Genes: WP_051702898.1

6. NADH dehydrogenase (ubiquinone-8 ) (NADH5)
   H+ + NADH + Ubiquinone-8 => NAD+ + Ubiquinol-8  (cytosol)
   Genes: WP_051702908.1 or WP_084689732.1

7. NADH dehydrogenase (demethylmenaquinone-8 & 0 protons) (NADH9)
   2-Demethylmenaquinone 8 + H+ + NADH => 2-Demethylmenaquinol 8 + NAD+  (cytosol)
   Genes: WP_051702908.1 or WP_084689732.1

8. NADPH Quinone Reductase (Ubiquinone-8) (NADPHQR2)
   H+ + NADPH + Ubiquinone-8 => NADP+ + Ubiquinol-8  (cytosol)
   Genes: WP_084689829.1

9. NAD transhydrogenase (NADTRHD), EC 1.6.1.3
   NAD+ + NADPH => NADH + NADP+  (cytosol)
   Genes: WP_030151577.1 and WP_030151578.1

10. Nitrate reductase (Ubiquinol-8) (NO3R1)
   2 H+ [cytosol] + Nitrate [cytosol] + Ubiquinol-8 [cytosol] => H2O [cytosol] + Nitrite [cytosol] + Ubiquinone-8 [cytosol] + 2 H+ [extracellular space]
   Genes: WP_030150229.1 and WP_030150232.1 and WP_036570816.1 and WP_051702672.1

11. Nitrite Reductase (NADH) (NTRIR2x), EC 1.7.1.4
   5 H+ + 3 NADH + Nitrite => 2 H2O + 3 NAD+ + Ammonium  (cytosol)
   Genes: (WP_030151583.1 and WP_084689814.1) or (WP_084689782.1 and WP_084689814.1 and WP_084689868.1)

12. QRr
   H+ + NADPH + Ubiquinone => NADP+ + Ubiquinol  (cytosol)
   Genes: WP_030151143.1

13. NAD(P) transhydrogenase (THD2), EC 1.6.1.1
   NADH [cytosol] + NADP+ [cytosol] + 2 H+ [extracellular space] => 2 H+ [cytosol] + NAD+ [cytosol] + NADPH [cytosol]
   Genes: WP_030151577.1 and WP_030151578.1

14. NAD(P) transhydrogenase (periplasm) (THD2pp), EC 1.6.1.1
   NADH [cytosol] + NADP+ [cytosol] + 2 H+ [periplasm] => 2 H+ [cytosol] + NAD+ [cytosol] + NADPH [cytosol]
   Genes: WP_030151577.1 and WP_030151578.1

15. Thioredoxin reductase (NADPH) (TRDR), EC 1.8.1.9
   H+ + NADPH + Oxidized thioredoxin => NADP+ + Reduced thioredoxin  (cytosol)
   Genes: WP_030151563.1 or WP_084689894.1

16. CYO1a
   2 H+ [cytosol] + 2 Ferricytochrome c [cytosol] + Ubiquinol [cytosol] => 2 H+ [extracellular space] + 2 Ferrocytochrome c C42H53FeN8O6S2 [cytosol] + Ubiquinone [cytosol]
   Genes: WP_030152554.1 and WP_030152555.1 and WP_030152556.1

17. CYO1b
   0.5 O2 + 2 Ferrocytochrome c C42H53FeN8O6S2 => H2O + 2 Ferricytochrome c  (cytosol)
   Genes: WP_030152473.1 and WP_030153034.1 and WP_030153036.1 and WP_084690345.1

18. L-Lactate dehydrogenase (menaquinone) (L_LACD3), EC 1.1.2.3
   L-Lactate + Menaquinone 8 => Menaquinol 8 + Pyruvate  (cytosol)
   Genes: WP_030153017.1 and WP_030153020.1 and WP_030153022.1

19. Nitrate reductase (Menaquinol-8) (NO3R2)
   2 H+ [cytosol] + Menaquinol 8 [cytosol] + Nitrate [cytosol] => H2O [cytosol] + Menaquinone 8 [cytosol] + Nitrite [cytosol] + 2 H+ [extracellular space]
   Genes: WP_030150229.1 and WP_030150232.1 and WP_036570816.1 and WP_051702672.1

20. NADH dehydrogenase (menaquinone-8 & 0 protons) (NADH10)
   H+ + Menaquinone 8 + NADH => Menaquinol 8 + NAD+  (cytosol)
   Genes: WP_051702908.1 or WP_084689732.1